A KEGG organism pathway
Organism: Neomoorella humiferrea (Prokaryotes > Bacteria > Clostridia > Neomoorella)
Derived from the reference map by orthology, which does not show that the pathway is active here.
Only part of this genome's gene assignments is listed here.

Reactions
  2-Hydroxy-2,4-pentadienoate => 4-Hydroxy-2-oxopentanoate. 2-Hydroxy-2,4-pentadienoate + H2O <=> 4-Hydroxy-2-oxopentanoate (R02601, EC 4.2.1.80). Catalysed by 2-keto-4-pentenoate hydratase: tesE (MHLNE_17990).
  Phenylacetic acid => Phenylacetyl-CoA. ATP + Phenylacetic acid + CoA <=> AMP + Diphosphate + Phenylacetyl-CoA (R02539, EC 6.2.1.30). Catalysed by phenylacetate-CoA ligase: paaK_1 (MHLNE_04870), paaK_2 (MHLNE_09470), MHLNE_23530.
  trans-Cinnamate => Phenylpropanoate. Phenylpropanoate + NAD+ <=> trans-Cinnamate + NADH + H+ (R02252, EC 1.3.1.31). Catalysed by 2-enoate reductase: fldZ (MHLNE_21050).
  Phenylpyruvate <=> L-Phenylalanine. L-Phenylalanine + 2-Oxoglutarate <=> Phenylpyruvate + L-Glutamate (R00694, EC 2.6.1.1, 2.6.1.9). Catalysed by aspartate aminotransferase: MHLNE_14880; histidinol-phosphate aminotransferase: hisC (MHLNE_04890).

The pathway described above: Phenylalanine metabolism - Neomoorella humiferrea
KEGG pathway mhui00360
Class: Metabolism > Amino acid metabolism
